5-phospho-alpha-D-ribose 1-diphosphate biosynthesis in Aurantimonas manganoxydans SI85-9A1

Class: Metabolic intermediate biosynthesis. Proteins placed by automatic annotation (unreviewed entries).

Sub-pathway: 5-phospho-alpha-D-ribose 1-diphosphate from D-ribose 5-phosphate (route I)
Step 1 of 1: ribose-phosphate diphosphokinase (EC 2.7.6.1). Genes: prs (SI859A1_02421, Q1YLX6)
  D-ribose 5-phosphate + ATP = 5-phospho-alpha-D-ribose 1-diphosphate + AMP + H(+) [RHEA:15609]

Sub-pathway: 5-phospho-alpha-D-ribose 1-diphosphate from D-ribose 5-phosphate (route II)
Step 3 of 3: ribose 1,5-bisphosphate phosphokinase (EC 2.7.4.23). Genes: phnN (SI859A1_03396, Q1YEY5)
  alpha-D-ribose 1,5-bisphosphate + ATP = 5-phospho-alpha-D-ribose 1-diphosphate + ADP [RHEA:20109]

Not placed at a step:
Member: phosphopentomutase (EC 5.4.2.7). Genes: deoB (SI859A1_00202, Q1YHN0)
  2-deoxy-alpha-D-ribose 1-phosphate = 2-deoxy-D-ribose 5-phosphate [RHEA:27658]
  alpha-D-ribose 1-phosphate = D-ribose 5-phosphate [RHEA:18793]
